A KEGG organism pathway
Organism: Arachidicoccus ginsenosidivorans (Prokaryotes > Bacteria > Bacteroidota > Arachidicoccus)
The steps and any description are KEGG's general ones. This genome's genes are matched to them by orthology.

## Reaction sequence 1 (genes listed for only part of it)
1) D-Fructose 6-phosphate => D-Glucosamine 6-phosphate. L-Glutamine + D-Fructose 6-phosphate <=> L-Glutamate + D-Glucosamine 6-phosphate (R00768, EC 2.6.1.16). Catalysed by glutamine---fructose-6-phosphate transaminase (isomerizing): glmS (FSB73_16110).
2) D-Glucosamine 6-phosphate <=> alpha-D-Glucosamine 1-phosphate. Reaction R02060. No gene is listed for this step.
3) alpha-D-Glucosamine 1-phosphate => N-Acetyl-alpha-D-glucosamine 1-phosphate. Reaction R05332. No gene is listed for this step.
4) N-Acetyl-alpha-D-glucosamine 1-phosphate => UDP-N-acetyl-alpha-D-glucosamine. Reaction R00416. No gene is listed for this step.
5) UDP-N-acetyl-alpha-D-glucosamine => UDP-N-acetyl-3-(1-carboxyvinyl)-D-glucosamine. Phosphoenolpyruvate + UDP-N-acetyl-alpha-D-glucosamine <=> UDP-N-acetyl-3-(1-carboxyvinyl)-D-glucosamine + Orthophosphate (R00660, EC 2.5.1.7). Catalysed by UDP-N-acetylglucosamine 1-carboxyvinyltransferase: murA (FSB73_13655).
6) UDP-N-acetyl-3-(1-carboxyvinyl)-D-glucosamine => UDP-N-acetylmuramate. UDP-N-acetylmuramate + NAD+ <=> UDP-N-acetyl-3-(1-carboxyvinyl)-D-glucosamine + NADH + H+ (R03191, EC 1.3.1.98). Catalysed by UDP-N-acetylmuramate dehydrogenase: murB (FSB73_15415). Alternatively: UDP-N-acetylmuramate + NADP+ <=> UDP-N-acetyl-3-(1-carboxyvinyl)-D-glucosamine + NADPH + H+ (R03192, EC 1.3.1.98). Catalysed by UDP-N-acetylmuramate dehydrogenase: murB.

## Reaction sequence 2 (genes listed for only part of it)
1) D-Fructose 6-phosphate <=> D-Mannose 6-phosphate. D-Mannose 6-phosphate <=> D-Fructose 6-phosphate (R00772, EC 5.3.1.8). Catalysed by mannose-6-phosphate isomerase: manA (FSB73_11510).
2) D-Mannose 6-phosphate <=> D-Mannose 1-phosphate. Reaction R01818. No gene is listed for this step.
3) D-Mannose 1-phosphate <=> GDP-mannose. GTP + D-Mannose 1-phosphate <=> Diphosphate + GDP-mannose (R00885, EC 2.7.7.13). Catalysed by mannose-1-phosphate guanylyltransferase: FSB73_14705, FSB73_16995.

## Further reactions
- 1,6-Anhydro-N-acetyl-beta-muramate => N-Acetylmuramic acid 6-phosphate. ATP + 1,6-Anhydro-N-acetyl-beta-muramate + H2O <=> ADP + N-Acetylmuramic acid 6-phosphate (R12755, EC 2.7.1.170). Catalysed by anhydro-N-acetylmuramic acid kinase: FSB73_06160.
- alpha-D-Glucose => alpha-D-Glucose 6-phosphate. ATP + alpha-D-Glucose <=> ADP + alpha-D-Glucose 6-phosphate (R01786, EC 2.7.1.2). Catalysed by glucokinase: FSB73_14795, FSB73_19965.
- UDP-glucose => UDP-glucuronate. UDP-glucose + H2O + 2 NAD+ <=> UDP-glucuronate + 2 NADH + 2 H+ (R00286, EC 1.1.1.22). Catalysed by UDPglucose 6-dehydrogenase: FSB73_15905.
- alpha-D-Galactose => alpha-D-Galactose 1-phosphate. ATP + alpha-D-Galactose <=> ADP + alpha-D-Galactose 1-phosphate (R01092, EC 2.7.1.6). Catalysed by galactokinase: FSB73_14070.
- D-Glucosamine 6-phosphate => D-Fructose 6-phosphate. D-Glucosamine 6-phosphate + H2O <=> D-Fructose 6-phosphate + Ammonia (R00765, EC 3.5.99.6). Catalysed by glucosamine-6-phosphate deaminase: nagB (FSB73_17655).
- UDP-N-acetyl-alpha-D-glucosamine <=> UDP-N-acetyl-D-galactosamine (R00418, EC 5.1.3.7). Catalysed by UDP-N-acetylglucosamine/UDP-N-acetyl-alpha-D-glucosaminouronate 4-epimerase: FSB73_22110.
- UDP-N-acetyl-alpha-D-glucosamine <=> UDP-N-acetyl-D-mannosamine (R00420, EC 5.1.3.14). Catalysed by UDP-N-acetylglucosamine 2-epimerase (non-hydrolysing): FSB73_21805.
- N-Acetyl-D-glucosamine <=> N-Acetyl-D-mannosamine (R01207, EC 5.1.3.8). Catalysed by N-acylglucosamine 2-epimerase: FSB73_06765.
- N-Acetyl-D-glucosamine 6-phosphate => D-Glucosamine 6-phosphate. N-Acetyl-D-glucosamine 6-phosphate + H2O <=> D-Glucosamine 6-phosphate + Acetate (R02059, EC 3.5.1.25). Catalysed by N-acetylglucosamine-6-phosphate deacetylase: nagA (FSB73_06780).
- D-Glucosaminide => D-Glucosamine. D-Glucosamine + D-Glucosaminide <=> D-Glucosaminide + H2O (R01966, EC 3.2.1.165). Catalysed by exo-1,4-beta-D-glucosaminidase: FSB73_19960.
- Chitobiose => N-Acetyl-D-glucosamine. Chitobiose + H2O <=> 2 N-Acetyl-D-glucosamine (R00022, EC 3.2.1.52). Catalysed by beta-N-acetylhexosaminidase: FSB73_16435; hexosaminidase: FSB73_00710, FSB73_00780, FSB73_01335, FSB73_03225, FSB73_10210, FSB73_11275, FSB73_17135, FSB73_02400.
- N-Acetylmuramic acid 6-phosphate <=> N-Acetyl-D-glucosamine 6-phosphate. (R)-Lactate + N-Acetyl-D-glucosamine 6-phosphate <=> N-Acetylmuramic acid 6-phosphate + H2O (R08555, EC 4.2.1.126). Catalysed by N-acetylmuramic acid 6-phosphate etherase: murQ (FSB73_16245).
- alpha-D-Glucose 6-phosphate <=> beta-D-Fructose 6-phosphate (R02740, EC 5.3.1.9). Catalysed by glucose-6-phosphate isomerase: FSB73_15620.
- alpha-D-Glucose 6-phosphate <=> D-Fructose 6-phosphate (R13199, EC 5.3.1.9). Catalysed by glucose-6-phosphate isomerase: FSB73_15620.
- D-Glucose 1-phosphate <=> ADP-glucose. ATP + D-Glucose 1-phosphate <=> Diphosphate + ADP-glucose (R00948, EC 2.7.7.27). Catalysed by glucose-1-phosphate adenylyltransferase: FSB73_01005.
- 1,4-beta-D-Xylan => D-Xylose. D-Xylose + 1,4-beta-D-Xylan <=> 1,4-beta-D-Xylan + H2O (R01433, EC 3.2.1.37). Catalysed by xylan 1,4-beta-xylosidase: FSB73_11205, FSB73_08115, FSB73_19350.
- Arabinan => L-Arabinose. Arabinan + H2O <=> Arabinan + L-Arabinose (R01762, EC 3.2.1.55). Catalysed by alpha-L-arabinofuranosidase: FSB73_05555, FSB73_19360, FSB73_08175; arabinoxylan arabinofuranohydrolase: FSB73_20430.
- D-Fructose => D-Fructose 6-phosphate. ATP + D-Fructose <=> ADP + D-Fructose 6-phosphate (R00760, EC 2.7.1.4). Catalysed by fructokinase: FSB73_14480.

## Other genes on the map
- FSB73_17185: Gfo/Idh/MocA family oxidoreductase [K13020; EC 1.1.1.335]
- FSB73_15190: DegT/DnrJ/EryC1/StrS family aminotransferase [K13017; EC 2.6.1.98]

Name of this pathway: Amino sugar and nucleotide sugar metabolism - Arachidicoccus ginsenosidivorans
KEGG pathway agi00520
Class: Metabolism > Glycan biosynthesis and metabolism
